Fatty acid activation in Desulfotomaculum aeronauticum DSM 10349
Subsystem of EMBL GEMs Desulfotomaculum aeronauticum DSM 10349, a genome-scale metabolic model of Desulfotomaculum aeronauticum DSM 10349. It holds 3 reactions and 3 genes.
The model file names no subsystems; reactions are grouped by the subsystem or pathway that their identifiers have in BiGG, VMH, KEGG or MetaCyc, so a group may be only a fragment of its pathway.

1. Fatty acid  CoA ligase  hexadecanoate (FACOAL160), EC 6.2.1.3
   ATP + CoA + Hexadecanoate (n-C16:0) → AMP + Palmitoyl-CoA (n-C16:0CoA) + Diphosphate  (cytosol)
   Genes: WP_072916009.1 or WP_072917220.1 or WP_072917412.1

2. Fatty acid  CoA ligase  hexadecenoate (FACOAL161)
   ATP + CoA + Hexadecenoate (n-C16:1) → AMP + Hexadecenoyl-CoA (n-C16:1CoA) + Diphosphate  (cytosol)
   Genes: WP_072916009.1 or WP_072917220.1 or WP_072917412.1

3. Fatty acid  CoA ligase  octadecenoate (FACOAL181)
   ATP + CoA + Octadecenoate (n-C18:1) → AMP + Octadecenoyl-CoA (n-C18:1CoA) + Diphosphate  (cytosol)
   Genes: WP_072916009.1 or WP_072917220.1 or WP_072917412.1

Genes: WP_072916009.1, WP_072917220.1, WP_072917412.1